A KEGG organism pathway
Organism: Bacteroides faecium (Prokaryotes > Bacteria > Bacteroidota > Bacteroides)
Projected from a reference pathway through KEGG orthologs, so not all of it need apply to this organism.

## Reaction sequence 1
1. UDP-glucose => UDP-glucuronate. UDP-glucose + H2O + 2 NAD+ <=> UDP-glucuronate + 2 NADH + 2 H+ (R00286, EC 1.1.1.22). Catalysed by UDPglucose 6-dehydrogenase: BacF7301_18445, BacF7301_20010, BacF7301_21375.
2. UDP-glucuronate <=> UDP-D-galacturonate (R01385, EC 5.1.3.6). Catalysed by UDP-glucuronate 4-epimerase: BacF7301_21380.

## Further reactions
* beta-D-Glucuronoside => D-Glucuronate. H2O + beta-D-Glucuronoside <=> D-Glucuronate + Alcohol (R01478, EC 3.2.1.31). Catalysed by beta-glucuronidase: BacF7301_03205.
* L-Ribulose 5-phosphate <=> D-Xylulose 5-phosphate (R05850, EC 5.1.3.4). Catalysed by L-ribulose-5-phosphate 4-epimerase: BacF7301_15520.
* L-Galactose => L-Galactono-1,5-lactone. L-Galactose + NADP+ <=> L-Galactono-1,5-lactone + NADPH + H+ (R12156, EC 1.1.1.-). Catalysed by L-galactose 1-dehydrogenase (NADP+): BacF7301_07140.
* L-Galactono-1,5-lactone => L-Galactonate. L-Galactono-1,5-lactone + H2O <=> L-Galactonate (R12155, EC 3.1.1.-). Catalysed by L-galactono-1,5-lactonase: BacF7301_07145.
* L-Galactonate => D-Tagaturonate. L-Galactonate + NAD+ <=> D-Tagaturonate + NADH + H+ (R12146, EC 1.1.1.414). Catalysed by L-galactonate 5-dehydrogenase: BacF7301_07160.

The pathway described above: Ascorbate and aldarate metabolism - Bacteroides faecium
KEGG pathway bfc00053
Class: Metabolism > Carbohydrate metabolism

## Modules complete in this genome
* UDP-GlcA/GalA biosynthesis, UDP-Glc => UDP-GlcA => UDP-GalA (M00999)
